Glycolate biosynthesis in Pannonibacter indicus

Class: Organic acid metabolism. Proteins placed by automatic annotation (unreviewed entries).

Sub-pathway: glycolate from 2-phosphoglycolate
Step 1 of 1: phosphoglycolate phosphatase (EC 3.1.3.18). Genes: Ga0061067_10598 (A0A0K6HZ21)
  2-phosphoglycolate + H2O = glycolate + phosphate [RHEA:14369]
